Organism: Burkholderia plantarii. Proteins placed by automatic annotation (unreviewed entries).

Sub-pathway: UDP-N-acetyl-alpha-D-glucosamine from N-acetyl-alpha-D-glucosamine 1-phosphate
Step 1 of 1: UDP-N-acetylglucosamine diphosphorylase (EC 2.7.7.23); glucosamine-1-phosphate N-acetyltransferase (EC 2.3.1.157). Genes: glmU (BGL_1c34580, A0A0B6RRI7)
  N-acetyl-alpha-D-glucosamine 1-phosphate + UTP + H(+) = UDP-N-acetyl-alpha-D-glucosamine + diphosphate [RHEA:13509]
  alpha-D-glucosamine 1-phosphate + acetyl-CoA = N-acetyl-alpha-D-glucosamine 1-phosphate + CoA + H(+) [RHEA:13725]

Pathway: UDP-N-acetyl-alpha-D-glucosamine biosynthesis (nucleotide-sugar biosynthesis) in Burkholderia plantarii.
